L-arginine biosynthesis in Methanothermobacter marburgensis str. Marburg

Class: Amino-acid biosynthesis. Proteins placed by automatic annotation (unreviewed entries).

Sub-pathway: L-ornithine and N-acetyl-L-glutamate from L-glutamate and N(2)-acetyl-L-ornithine (cyclic)
Step 1 of 1: glutamate N-acetyltransferase (EC 2.3.1.35). Genes: argJ (MTBMA_c06350, D9PVI2)
  N(2)-acetyl-L-ornithine + L-glutamate = N-acetyl-L-glutamate + L-ornithine [RHEA:15349]

Sub-pathway: N(2)-acetyl-L-ornithine from L-glutamate
Step 2 of 4: acetylglutamate kinase (EC 2.7.2.8). Genes: argB (MTBMA_c06360, D9PVI3)
  N-acetyl-L-glutamate + ATP = N-acetyl-L-glutamyl 5-phosphate + ADP [RHEA:14629]
Step 3 of 4: N-acetyl-gamma-glutamyl-phosphate reductase (EC 1.2.1.38). Genes: argC (MTBMA_c12430, D9PX83)
  N-acetyl-L-glutamate 5-semialdehyde + phosphate + NADP(+) = N-acetyl-L-glutamyl 5-phosphate + NADPH + H(+) [RHEA:21588]
Step 4 of 4: acetylornithine transaminase (EC 2.6.1.11). Genes: argD (MTBMA_c17190, D9PYJ0)
  N(2)-acetyl-L-ornithine + 2-oxoglutarate = N-acetyl-L-glutamate 5-semialdehyde + L-glutamate [RHEA:18049]

Sub-pathway: carbamoyl phosphate from bicarbonate
Step 1 of 1: carbamoyl-phosphate synthase (glutamine-hydrolyzing) (EC 6.3.5.5). Genes: carA (MTBMA_c13800, D9PXL9)
  hydrogencarbonate + L-glutamine + 2 ATP + H2O = carbamoyl phosphate + L-glutamate + 2 ADP + phosphate + 2 H(+) [RHEA:18633]
  L-glutamine + H2O = L-glutamate + NH4(+) [RHEA:15889]
Step 1 of 1: carbamoyl-phosphate synthase (glutamine-hydrolyzing) (EC 6.3.5.5); carbamoyl-phosphate synthase (ammonia) (EC 6.3.4.16). Genes: carB (MTBMA_c13790, D9PXL8)
  hydrogencarbonate + L-glutamine + 2 ATP + H2O = carbamoyl phosphate + L-glutamate + 2 ADP + phosphate + 2 H(+) [RHEA:18633]
  hydrogencarbonate + NH4(+) + 2 ATP = carbamoyl phosphate + 2 ADP + phosphate + 2 H(+) [RHEA:18029]

Sub-pathway: L-arginine from L-ornithine and carbamoyl phosphate
Step 2 of 3: argininosuccinate synthase (EC 6.3.4.5). Genes: argG (MTBMA_c16420, D9PYC3)
  L-citrulline + L-aspartate + ATP = 2-(N(omega)-L-arginino)succinate + AMP + diphosphate + H(+) [RHEA:10932]
Step 3 of 3: argininosuccinate lyase (EC 4.3.2.1). Genes: argH (MTBMA_c07190, D9PVR6)
  2-(N(omega)-L-arginino)succinate = fumarate + L-arginine [RHEA:24020]
